# Chemical carcinogenesis - DNA adducts - Macaca nemestrina (pig-tailed macaque)
KEGG pathway mni05204
Organism: Macaca nemestrina (pig-tailed macaque) (Eukaryotes > Animals > Mammals > Primates)
The steps and any description are KEGG's general ones. This genome's genes are matched to them by orthology.
Class: Human Diseases > Cancer: overview

Genes:
  105472665: carbonyl reductase [NADPH] 1 [K00079; EC 1.1.1.184, 1.1.1.189, 1.1.1.197]
  NAT2 (105482132): arylamine N-acetyltransferase 2 [K00622; EC 2.3.1.5]
  105482138: arylamine N-acetyltransferase 1 [K00622; EC 2.3.1.5]
  105463617: UDP-glucuronosyltransferase 2B20 [K00699; EC 2.4.1.17]
  105463619: UDP-glucuronosyltransferase 2B18 [K00699; EC 2.4.1.17]
  105463620: UDP-glucuronosyltransferase 2B9 [K00699; EC 2.4.1.17]
  105473885: UDP-glucuronosyltransferase 1-3-like [K00699; EC 2.4.1.17]
  105473888: UDP-glucuronosyltransferase 1-1 isoform X1 [K00699; EC 2.4.1.17]
  105473890: UDP-glucuronosyltransferase 1-7-like [K00699; EC 2.4.1.17]
  105477357: UDP-glucuronosyltransferase 2A1 isoform X1 [K00699; EC 2.4.1.17]
  105477362: UDP-glucuronosyltransferase 2B30 isoform X2 [K00699; EC 2.4.1.17]
  105477363: UDP-glucuronosyltransferase 2B19 [K00699; EC 2.4.1.17]
  UGT2A3 (105477364): UDP-glucuronosyltransferase 2A3 [K00699; EC 2.4.1.17]
  105477366: UDP-glucuronosyltransferase 2B23 isoform X1 [K00699; EC 2.4.1.17]
  112425211: UDP-glucuronosyltransferase 1-9-like [K00699; EC 2.4.1.17]
  GSTO2 (105478308): glutathione S-transferase omega-2 isoform X1 [K00799; EC 2.5.1.18]
  GSTO1 (105478309): glutathione S-transferase omega-1 isoform X1 [K00799; EC 2.5.1.18]
  GSTM3 (105479264): glutathione S-transferase Mu 3 isoform X1 [K00799; EC 2.5.1.18]
  GSTM5 (105479265): glutathione S-transferase Mu 5 [K00799; EC 2.5.1.18]
  GSTM4 (105479266): glutathione S-transferase Mu 4 isoform X1 [K00799; EC 2.5.1.18]
  GSTM2 (105479268): glutathione S-transferase Mu 2 isoform X1 [K00799; EC 2.5.1.18]
  MGST1 (105481596): microsomal glutathione S-transferase 1 isoform X1 [K00799; EC 2.5.1.18]
  GSTA4 (105490851): glutathione S-transferase A4 [K00799; EC 2.5.1.18]
  105490853: glutathione S-transferase A5 isoform X1 [K00799; EC 2.5.1.18]
  105490855: glutathione S-transferase A3 [K00799; EC 2.5.1.18]
  105490856: glutathione S-transferase A1-like [K00799; EC 2.5.1.18]
  105490857: glutathione S-transferase A1 [K00799; EC 2.5.1.18]
  105490936: glutathione S-transferase A1-like [K00799; EC 2.5.1.18]
  MGST3 (105492962): microsomal glutathione S-transferase 3 [K00799; EC 2.5.1.18]
  MGST2 (105493275): microsomal glutathione S-transferase 2 isoform X1 [K00799; EC 2.5.1.18]
  105497402: glutathione S-transferase theta-4 [K00799; EC 2.5.1.18]
  GSTT2B (105497404): glutathione S-transferase theta-2B [K00799; EC 2.5.1.18]
  105497405: glutathione S-transferase theta-1 isoform X1 [K00799; EC 2.5.1.18]
  105497406: glutathione S-transferase theta-4-like isoform X1 [K00799; EC 2.5.1.18]
  105482874: sulfotransferase 1A3 isoform X1 [K01014; EC 2.8.2.1]
  105482875: sulfotransferase 1A1-like isoform X1 [K01014; EC 2.8.2.1]
  105483001: LOW QUALITY PROTEIN: sulfotransferase 1A1-like [K01014; EC 2.8.2.1]
  EPHX1 (105478502): epoxide hydrolase 1 [K01253; EC 3.3.2.9]
  HPGDS (105479614): hematopoietic prostaglandin D synthase [K04097; EC 5.3.99.2, 2.5.1.18]
  CYP1A1 (105490958): cytochrome P450 1A1 [K07408; EC 1.14.14.1]
  CYP1A2 (105490960): cytochrome P450 1A2 [K07409; EC 1.14.14.1]
  CYP1B1 (105464862): cytochrome P450 1B1 isoform X1 [K07410; EC 1.14.14.1]
  105470210: cytochrome P450 2C3-like isoform X1 [K07413; EC 1.14.14.1]
  CYP2E1 (105471354): cytochrome P450 2E1 [K07415; EC 1.14.14.-]
  SULT2A1 (105478620): bile salt sulfotransferase [K11822; EC 2.8.2.14]
  PTGS2 (105484600): prostaglandin G/H synthase 2 [K11987; EC 1.14.99.1]
  GSTK1 (105471184): glutathione S-transferase kappa 1 isoform X1 [K13299; EC 2.5.1.18]
  HSD11B1 (105484905): corticosteroid 11-beta-dehydrogenase isozyme 1 [K15680; EC 1.1.1.146]
  HSD11B1L (105484933): hydroxysteroid 11-beta-dehydrogenase 1-like protein isoform X1 [K15680; EC 1.1.1.146]
  105495311: cytochrome P450 2A7 [K17685; EC 1.14.14.1]
  105495313: cytochrome P450 2A13 [K17685; EC 1.14.14.1]
  105495316: cytochrome P450 2A13-like [K17685; EC 1.14.14.1]
  105495624: LOW QUALITY PROTEIN: cytochrome P450 2A13-like [K17685; EC 1.14.14.1]
  CYP3A4 (105497389): cytochrome P450 3A8 [K17689; EC 1.14.13.32, 1.14.14.55, 1.14.14.56, 1.14.14.57, 1.14.14.73, 1.14.14.-]
  CYP3A5 (105497418): cytochrome P450 3A5 isoform X1 [K17690; EC 1.14.14.1]
  CYP3A7 (105497398): cytochrome P450 3A7 isoform X1 [K17691; EC 1.14.14.1]
  CYP3A43 (105497367): cytochrome P450 3A43 isoform X1 [K17692; EC 1.14.14.1]
  CYP2C93 (105470206): cytochrome P450 2C20-like [K17718; EC 1.14.14.1]
  CYP2C8 (105470207): cytochrome P450 2C20 isoform X1 [K17718; EC 1.14.14.1]
  105481168: cytochrome P450 2C20-like [K17718; EC 1.14.14.1]
  CYP2C9 (105479916): cytochrome P450 2C9-like isoform X1 [K17719; EC 1.14.14.51, 1.14.14.52, 1.14.14.53, 1.14.14.-]
  CYP2C19 (105479949): cytochrome P450 2C9 [K17719; EC 1.14.14.51, 1.14.14.52, 1.14.14.53, 1.14.14.-]
  CYP2C18 (105479956): cytochrome P450 2C18 isoform X1 [K17720; EC 1.14.14.1]
  GSTP1 (105469690): glutathione S-transferase P [K23790; EC 2.5.1.18]
